One subsystem of AGORA2 Anaerosporobacter mobilis DSM 15930, a genome-scale metabolic model of Anaerosporobacter mobilis DSM 15930, version 2.01: 20 reactions and 23 genes.

- 5-Deoxyadenosine + H2O => 5-deoxyribose + Adenine in the cytosol. 5-deoxyadenosine nuclosidase, no gene assigned.
- trans-Aconitate + S-Adenosyl-L-methionine => E-3-carboxy-2-pentenedioate 6-methyl ester + S-Adenosyl-L-homocysteine in the cytosol. Trans-aconitate methyltransferase (EC 2.1.1.144), encoded by BUB90_RS13880. MetaNetX MNXR441.
- N(2)-acetyl-L-ornithine + 2-Oxoglutarate <=> 2-acetamido-5-oxopentanoate + L-glutamate in the cytosol. acetylornithine transaminase (EC 2.6.1.11), encoded by BUB90_RS13415. MetaNetX MNXR30610.
- ATP + L-glutamate => ADP + L-Glutamate 5-phosphate in the cytosol. glutamate 5-kinase (EC 2.7.2.11), encoded by BUB90_RS05660. MetaNetX MNXR32778.
- L-Glutamate 5-phosphate + H+ + NADPH <=> L-Glutamate 5-semialdehyde + NADP+ + phosphate in the cytosol. Glutamate-5-semialdehyde dehydrogenase, reversible (EC 1.2.1.41), encoded by BUB90_RS05645. MetaNetX MNXR2454.
- N(2)-acetyl-L-ornithine + L-glutamate <=> N-acetyl-L-glutamate(2-) + Ornithine in the cytosol. ornithine transacetylase (EC 2.3.1.35), encoded by BUB90_RS13425. MetaNetX MNXR32051.
- N-acetyl-L-glutamate(2-) + ATP => N-acetyl-L-gamma-glutamyl phosphate(3-) + ADP in the cytosol. acetylglutamate kinase (EC 2.7.2.8), encoded by BUB90_RS13420. MetaNetX MNXR382.
- Ornithine => Ammonium + L-proline in the cytosol. ornithine cyclodeaminase (EC 4.3.1.12), encoded by BUB90_RS08410. MetaNetX MNXR83536.
- NADP+ + L-proline <=> 1-Pyrroline-5-carboxylate + 2 H+ + NADPH in the cytosol. L-ProlineNADP+ 5-oxidoreductase (EC 1.5.1.2), encoded by BUB90_RS18080. MetaNetX MNXR7299.
- NAD+ + L-proline => 1-Pyrroline-5-carboxylate + 2 H+ + NADH in the cytosol. L-ProlineNAD+ 5-Oxidoreductase (EC 1.5.1.2, 1.5.99.8), encoded by BUB90_RS18080. Rhea 14108; KEGG R01248; MetaNetX MNXR102303.
- S-Adenosyl-L-methionine + H+ => S-Adenosylmethioninamine + CO2 in the cytosol. Adenosylmethionine Decarboxylase (EC 4.1.1.50), encoded by BUB90_RS10295. Rhea 15984; KEGG R00178; MetaNetX MNXR95455.
- L-arginine + H+ => agmatinium(2+) + CO2 in the cytosol. arginine decarboxylase (EC 4.1.1.19), encoded by BUB90_RS10300. MetaNetX MNXR778.
- agmatinium(2+) + H2O => N-Carbamoylputrescine + Ammonium in the cytosol. Agmantine deiminase (EC 3.5.3.12), encoded by BUB90_RS10265. MetaNetX MNXR81576.
- ATP + CO2 + Ammonium => ADP + Carbamoyl phosphate + 2 H+ in the cytosol. Carbamate kinase, encoded by BUB90_RS19790.
- 2-Oxoglutarate + erythro-4-hydroxy-L-glutamate(1-) => 4-hydroxy-2-oxoglutarate(2-) + L-glutamate in the cytosol. L-Erythro-4-Hydroxyglutamate:2-Oxoglutarate Aminotransferase (EC 2.6.1.1), encoded by BUB90_RS14685 or BUB90_RS15005 or BUB90_RS03480 or BUB90_RS15230 or BUB90_RS13785 or BUB90_RS10825 or BUB90_RS00595. MetaNetX MNXR33771.
- 4-hydroxy-2-oxoglutarate(2-) <=> glyoxylate + Pyruvate in the cytosol. 2-dehydro-3-deoxy-phosphogluconate aldolase (EC 4.1.2.14), encoded by BUB90_RS00990 and BUB90_RS00990. MetaNetX MNXR1487.
- 5-Methylthioadenosine + H2O => 5-Methylthio-D-ribose + Adenine in the cytosol. methylthioadenosine nucleosidase (EC 3.2.2.16), encoded by BUB90_RS09825 and BUB90_RS09825. MetaNetX MNXR3638.
- 2-Oxoglutarate + Putrescine => 4-Aminobutanal + L-glutamate in the cytosol. Putrescine Transaminase (EC 2.6.1.29), encoded by BUB90_RS17925. MetaNetX MNXR32288.
- Acetyl-CoA + Spermidine => N(1)-acetylspermidinium(2+) + CoA + H+ in the cytosol. Spermidine acetyltransferase (EC 2.3.1.57), encoded by BUB90_RS13875. MetaNetX MNXR104491.
- Acetyl-CoA + Spermidine => CoA + H+ + N(8)-acetylspermidinium(2+) in the cytosol. Spermidine acetyltransferase (N8) (EC 2.3.1.57, 2.6.1.29), encoded by BUB90_RS13875. MetaNetX MNXR104492.

Genes: BUB90_RS13420, BUB90_RS13880, BUB90_RS13415, BUB90_RS10295, BUB90_RS10265, BUB90_RS10300, BUB90_RS19790, BUB90_RS00990, BUB90_RS14685, BUB90_RS15005, BUB90_RS03480, BUB90_RS15230, BUB90_RS13785, BUB90_RS10825, BUB90_RS00595, BUB90_RS05645, BUB90_RS05660, BUB90_RS09825, BUB90_RS08410, BUB90_RS13425, BUB90_RS18080, BUB90_RS17925, BUB90_RS13875

Subsystem: Arginine and proline metabolism